One subsystem of Gut microbiome atlas model msp_0912, a genome-scale metabolic model of unclassified Clostridiales 5 (metagenomic species pangenome msp_0912): 4 reactions.
The model file names no subsystems; reactions are grouped by the subsystem or pathway that their identifiers have in BiGG, VMH, KEGG or MetaCyc, so a group may be only a fragment of its pathway.

reaction | equation | compartment | EC | gene rule | PMID
Retinol:NAD+ oxidoreductase | NADH + H+ + Retinal => NAD + Retinol | cytosol | 1.1.1.105, 1.1.1.1 | - | -
11-cis-Retinol:NAD+ oxidoreductase | NADH + H+ + 11-cis-Retinal => NAD + 11-cis-Retinol | cytosol | 1.1.1.105, 1.1.1.- | - | -
retinol: NADP+ oxidoreductase | NADPH + H+ + Retinal => NADP + Retinol | cytosol | 1.1.1.-, 1.1.1.300 | - | -
11-cis-retinol: NADP+ oxidoreductase | NADPH + H+ + 11-cis-Retinal => NADP + 11-cis-Retinol | cytosol | 1.1.1.- | - | -

Subsystem: Retinol metabolism